L-alanine degradation via transaminase pathway in Giardia muris

Class: Amino-acid degradation. Proteins placed by automatic annotation (unreviewed entries).

Other members. Genes: GMRT_11424 (A0A4Z1SQX5), GMRT_12493 (A0A4Z1T648)
